196024.108 (emmamglass/ProbioticsAndWomensHealth): Peptidoglycan biosynthesis
Organism: Aeromonas dhakensis
8 reactions and 11 genes.
The model file names no subsystems; reactions are grouped by the subsystem or pathway that their identifiers have in BiGG, VMH, KEGG or MetaCyc, so a group may be only a fragment of its pathway.
The model names genes by KEGG entries, such as adh:CK627_02795. These are probably homologs, not this organism's own genes.

- Bactoprenyl diphosphate + H2O => Undecaprenylphosphate + Phosphate + 2 H+ in the cytosol. Undecaprenyl-diphosphate phosphohydrolase (EC 3.6.1.27), encoded by adh:CK627_02795 or ahd:AI20_14825 or zdf:AN401_09060 or merd:EB233_03810.
- UDPMurAc(oyl-L-Ala-D-gamma-Glu-L-Lys-D-Ala-D-Ala) + Undecaprenylphosphate <=> MurAc(oyl-L-Ala-D-gamma-Glu-L-Lys-D-Ala-D-Ala)-diphospho- undecaprenol + UMP in the cytosol. Udpmurac(Oyl-L-Ala-D-Gamma-Glu-L-Lys-D-Ala-D-Ala):Undecaprenyl-Phosphate Phospho-N-Acetylmuramoyl-Pentapeptide-Transferase (EC 2.7.8.13), encoded by adh:CK627_01675.
- Undecaprenylphosphate + UDP-N-acetylmuramoyl-L-alanyl-D-glutamyl-6-carboxy-L-lysyl-D-alanyl- D-alanine <=> UMP + Undecaprenyl-diphospho-N-acetylmuramoyl-L-alanyl-D-glutamyl-meso-2-6-diaminopimeloyl-D-alanyl-D-alanine in the cytosol. Udp-N-Acetylmuramoyl-L-Alanyl-Gamma-D-Glutamyl-Meso-2,6-Diaminopimeloyl-D-Alanyl-D-Alanine:Undecaprenyl-Phosphate Phospho-N-Acetylmuramoyl-Pentapeptide-Transferase (EC 2.7.8.13), encoded by adh:CK627_01675.
- Undecaprenyl-diphospho-N-acetylmuramoyl-L-alanyl-D-glutamyl-meso-2-6-diaminopimeloyl-D-alanyl-D-alanine + UDP-N-acetylglucosamine <=> Undecaprenyl-diphospho-N-acetylmuramoyl--N-acetylglucosamine-L-ala-D-glu-meso-2-6-diaminopimeloyl-D-ala-D-ala + UDP in the cytosol. Udp-N-Acetyl-D-Glucosamine:Undecaprenyl-Diphospho-N-Acetylmuramoyl-L-Alanyl-Gamma-D-Glutamyl-Meso-2,6-Diaminopimeloyl-D-Alanyl-D-Alanine 4-Beta-N-Acetylglucosaminlytransferase (EC 2.4.1.227), encoded by scu:SCE1572_07375 or ahd:AI20_21670.
- MurAc(oyl-L-Ala-D-gamma-Glu-L-Lys-D-Ala-D-Ala)-diphospho- undecaprenol + UDP-N-acetylglucosamine <=> Undecaprenyl-diphospho-N-acetylmuramoyl-(N-acetylglucosamine)-L-alanyl-gamma-D-glutamyl-L-lysyl-D-alanyl-D-alanine + UDP in the cytosol. Udp-N-Acetyl-D-Glucosamine:N-Acetyl-Alpha-D-Muramyl(Oyl-L-Ala-Gamma-D-Glu-L-Lys-D-Ala-D-Ala)-Diphosphoundecaprenol 4-Beta-N-Acetylglucosaminlytransferase (EC 2.4.1.227), encoded by scu:SCE1572_07375 or ahd:AI20_21670.
- UDP-N-acetylmuramoyl-L-alanyl-D-glutamyl-L-lysine + ATP + Ala-Ala <=> UDP-N-acetylmuramoyl-L-alanyl-D-glutamyl-L-lysyl-D-alanyl-D-alanine + ADP + Phosphate + H+ in the cytosol. Udp-N-Acetylmuramoyl-L-Alanyl-D-Glutamyl-L-Lysine:Alanyl-D-Alanine Ligase (Adp-Forming) (EC 6.3.2.10), encoded by kim:G3T16_04170 or hmo:HM1_1592 or halk:CUU95_12670 or adh:CK627_01680.
- ATP + L-Lysine + UDP-N-acetylmuramoyl-L-alanyl-D-glutamate => UDP-N-acetylmuramoyl-L-alanyl-gamma-D-glutamyl-L-lysine + ADP + Phosphate + H+ in the cytosol. UDP-N-acetylmuramoyl-L-alanyl-D-glutamate:L-lysine ligase (EC 6.3.2.7), no gene assigned.
- ATP + Ala-Ala + UDP-N-acetylmuramoyl-L-alanyl-gamma-D-glutamyl-L-lysine => UDPMurAc(oyl-L-Ala-D-gamma-Glu-L-Lys-D-Ala-D-Ala) + ADP + Phosphate + H+ in the cytosol. UDP-N-acetylmuramoyl-L-alanyl-D-glutamyl-L-lysine:alanyl-D-alanine (EC 6.3.2.10), no gene assigned.

Genes: adh:CK627_02795, ahd:AI20_14825, zdf:AN401_09060, merd:EB233_03810, scu:SCE1572_07375, ahd:AI20_21670, kim:G3T16_04170, hmo:HM1_1592, halk:CUU95_12670, adh:CK627_01680, adh:CK627_01675